L-arginine biosynthesis in Desulfobotulus alkaliphilus

Class: Amino-acid biosynthesis. Proteins placed by automatic annotation (unreviewed entries).

Sub-pathway: N(2)-acetyl-L-ornithine from L-glutamate
Step 1 of 4: amino-acid N-acetyltransferase (EC 2.3.1.1); glutamate N-acetyltransferase (EC 2.3.1.35). Genes: argJ (LZ24_01300, A0A562RWE2)
  L-glutamate + acetyl-CoA = N-acetyl-L-glutamate + CoA + H(+) [RHEA:24292]
  N(2)-acetyl-L-ornithine + L-glutamate = N-acetyl-L-glutamate + L-ornithine [RHEA:15349]
Step 2 of 4: acetylglutamate kinase (EC 2.7.2.8). Genes: argB (LZ24_01015, A0A562RZ30)
  N-acetyl-L-glutamate + ATP = N-acetyl-L-glutamyl 5-phosphate + ADP [RHEA:14629]
Step 3 of 4: N-acetyl-gamma-glutamyl-phosphate reductase (EC 1.2.1.38). Genes: argC (LZ24_02404, A0A562RKH6)
  N-acetyl-L-glutamate 5-semialdehyde + phosphate + NADP(+) = N-acetyl-L-glutamyl 5-phosphate + NADPH + H(+) [RHEA:21588]
Step 4 of 4: acetylornithine transaminase (EC 2.6.1.11). Genes: argD (LZ24_01014, A0A562RZK4)
  N(2)-acetyl-L-ornithine + 2-oxoglutarate = N-acetyl-L-glutamate 5-semialdehyde + L-glutamate [RHEA:18049]

Sub-pathway: carbamoyl phosphate from bicarbonate
Step 1 of 1: carbamoyl-phosphate synthase (glutamine-hydrolyzing) (EC 6.3.5.5). Genes: carA (LZ24_00739, A0A562S2D2)
  hydrogencarbonate + L-glutamine + 2 ATP + H2O = carbamoyl phosphate + L-glutamate + 2 ADP + phosphate + 2 H(+) [RHEA:18633]
  L-glutamine + H2O = L-glutamate + NH4(+) [RHEA:15889]
Step 1 of 1: carbamoyl-phosphate synthase (glutamine-hydrolyzing) (EC 6.3.5.5); carbamoyl-phosphate synthase (ammonia) (EC 6.3.4.16). Genes: carB (LZ24_00738, A0A562S1U6), carB (LZ24_00756, A0A562S1Y7)
  hydrogencarbonate + L-glutamine + 2 ATP + H2O = carbamoyl phosphate + L-glutamate + 2 ADP + phosphate + 2 H(+) [RHEA:18633]
  hydrogencarbonate + NH4(+) + 2 ATP = carbamoyl phosphate + 2 ADP + phosphate + 2 H(+) [RHEA:18029]

Sub-pathway: L-arginine from L-ornithine and carbamoyl phosphate
Step 2 of 3: argininosuccinate synthase (EC 6.3.4.5). Genes: argG (LZ24_01012, A0A562S116)
  L-citrulline + L-aspartate + ATP = 2-(N(omega)-L-arginino)succinate + AMP + diphosphate + H(+) [RHEA:10932]
Step 3 of 3: argininosuccinate lyase (EC 4.3.2.1). Genes: argH (LZ24_01011, A0A562RZ61)
  2-(N(omega)-L-arginino)succinate = fumarate + L-arginine [RHEA:24020]
